EMBL GEMs Clostridium carboxidivorans P7: genome-scale metabolic model of Clostridium carboxidivorans P7
Built automatically with CarveMe from the RefSeq genome (Machado et al. 2018, PMID 30192979).

The model has 1510 reactions, 1085 metabolites and 917 genes. Metabolites by compartment: cytosol 755, extracellular space 167, periplasm 163.
The model file names no subsystems; reactions are grouped by the subsystem or pathway that their identifiers have in BiGG, VMH, KEGG or MetaCyc, so a group may be only a fragment of its pathway.

Subsystems (reactions, genes):
- Exchange and demand reactions: 171, 0
- Transport, Inner Membrane: 117, 65
- Glycerophospholipid metabolism: 116, 16
- Cofactor and Prosthetic Group Biosynthesis: 104, 86
- Cell Envelope Biosynthesis: 101, 42
- Transport: 96, 132
- Nucleotide Salvage Pathway: 89, 62
- Alternate Carbon Metabolism: 84, 88
- Transport, Outer Membrane Porin: 66, 1
- Membrane Lipid Metabolism: 48, 15
- Transport, extracellular: 36, 26
- Inorganic Ion Transport and Metabolism: 29, 15
- Arginine and proline metabolism: 27, 29
- Methionine Metabolism: 23, 18
- Reactions with no subsystem: 23, 19
- Tyrosine, Tryptophan, and Phenylalanine Metabolism: 23, 35
- Purine and Pyrimidine Biosynthesis: 22, 26
- Glycolysis / Gluconeogenesis: 21, 31
- Valine, leucine, and isoleucine metabolism: 15, 15
- Histidine metabolism: 15, 17
- Transport, Outer Membrane: 14, 1
- Threonine and Lysine Metabolism: 14, 27
- Cysteine Metabolism: 12, 20
- Pyruvate metabolism: 10, 18
- Citric Acid Cycle: 10, 17
- Pentose phosphate pathway: 10, 13
- Folate Metabolism: 10, 12
- Amino acids and related molecules: 9, 5
- Glycine and Serine Metabolism: 9, 16
- Energy Metabolism: 9, 27
- Alanine and Aspartate Metabolism: 7, 16
- Carbohydrates and related molecules: 7, 4
- Nitrogen metabolism: 7, 8
- Aromatic Compound degradation: 6, 5
- Butanoate metabolism: 5, 7
- Methylglyoxal Metabolism: 5, 12
- Oxidative Phosphorylation: 5, 7
- Pyrimidine metabolism: 5, 5
- Central Metabolism: 5, 4
- Anaplerotic Reactions: 5, 5
- Nucleotide Metabolism: 4, 4
- Murein Recycling: 4, 7
- Wood Ljungadhl Pathway: 4, 13
- Fructose and mannose metabolism: 4, 4
- Glutamate metabolism: 4, 6
- NAD Metabolism: 4, 4
- Lipopolysaccharide Biosynthesis / Recycling: 4, 0
- Amino Acid Metabolism: 4, 4
- Fatty Acid Degradation: 3, 4
- Lysine biosynthesis: 3, 2
- Putative Transporters: 3, 1
- Fatty acid activation: 3, 2
- Starch and sucrose metabolism: 3, 2
- Galactose metabolism: 3, 0
- Glyoxylate Metabolism: 3, 2
- Murein Biosynthesis: 3, 2
- Sulfur metabolism: 3, 2
- Lipids: 2, 2
- Thiamine metabolism: 2, 2
- Glycerolipid metabolism: 2, 3
- Tryptophan metabolism: 2, 3
- Alanine, aspartate and glutamate metabolism: 2, 2
- cyanophycin metabolism: 2, 2
- Folate biosynthesis: 2, 2
- Riboflavin metabolism: 2, 2
- Polyprenyl Metabolism: 2, 1
- Biomass and maintenance functions: 2, 4
- Nitrate Reduction Pathway: 2, 6
- Glycine, serine, alanine, and threonine metabolism: 2, 2
- Aromatic Compounds Degradation, B Ketoadipate pathway: 1, 0
- Benzoate degradation: 1, 1
- Aminosugars metabolism: 1, 0
- Vitamins & Cofactor Biosynthesis: 1, 1
- Vitamins and Cofactor Biosynthesis: 1, 1
- Pyruvate Met: 1, 1
- IMP Biosynthesis: 1, 1
- Phenylalanine, tyrosine and tryptophan biosynthesis: 1, 2
- ATP-driven transport: 1, 3
- Urea cycle/amino group metabolism: 1, 1
- Coenzymes and prosthetic groups: 1, 1
- Cellulose Metabolism: 1, 1
- Pyrimidine catabolism: 1, 1
- Fatty Acid Metabolism: 1, 0
- Methane metabolism: 1, 2
- Phosphate and sulfur: 1, 0
- Membrane bioenergetics: 1, 1
- Glycine, serine and threonine metabolism: 1, 5
- One carbon pool by folate: 1, 1
- Glyoxylate and dicarboxylate metabolism: 1, 1
- Glutathione metabolism: 1, 1
- Nitrite metabolism: 1, 2
- Terpenoid backbone biosynthesis: 1, 1
- Citrate cycle (TCA cycle): 1, 1
- Photosynthesis: 1, 1
- Inositol phosphate metabolism: 1, 1
- 1 2 Propanediol Catabolism: 1, 1
- Nicotinate and nicotinamide metabolism: 1, 1
- Purine metabolism: 1, 0
- TCA cycle: 1, 1
- Raffinose Metabolism: 1, 1
- Pentose and glucuronate interconversions: 1, 1
- Secondary transporters: 1, 1
- Lipopolysaccharide biosynthesis: 1, 1
- Cofactor and Prosthetic Group Metabolism: 1, 2
- Aminosugar metabolism: 1, 2
- Nucleotides and nucleic acids: 1, 0

Biomass reaction Biomass reaction: 0.000215957 10-Formyltetrahydrofolate + 0.497466 L-Alanine + 0.000215957 S-Adenosyl-L-methionine + 0.286451 L-Arginine + 0.233442 L-Asparagine + 0.233442 L-Aspartate + 52.4155 ATP + 0.00504062 Calcium + 0.00504062 Chloride + 0.000557809 Coenzyme A + 9.68419e-05 Co2+ + 0.129292 CTP + 0.000686609 Cu2+ + 0.0886878 L-Cysteine + 0.0253397 DATP + 0.0261638 DCTP + 0.0261638 DGTP + 0.0253397 DTTP + 0.000215957 Flavin adenine dinucleotide oxidized + 0.00650293 Fe2+ + 0.00756142 Fe3+ + 0.254849 L-Glutamine + 0.254849 L-Glutamate + 0.59329 Glycine + 0.208303 GTP + 47.0666 H2O + 0.0917461 L-Histidine + 0.281354 L-Isoleucine + 0.189029 Potassium + 0.436303 L-Leucine + 0.332324 L-Lysine + 0.148832 L-Methionine + 0.00840103 Magnesium + 0.000215957 5,10-Methylenetetrahydrofolate + 0.000669178 Mn2+ + 9.68419e-05 Menaquinol 8 + 0.00177318 Nicotinamide adenine dinucleotide + 0.000432883 Nicotinamide adenine dinucleotide phosphate + 0.179414 L-Phenylalanine + 0.214074 L-Proline + 0.000215957 Pyridoxal 5'-phosphate + 0.000215957 Riboflavin + 0.208977 L-Serine + 0.004201 Sulfate + 0.000215957 5,6,7,8-Tetrahydrofolate + 0.000215957 Thiamine diphosphate + 0.245675 L-Threonine + 0.0550478 L-Tryptophan + 0.133541 L-Tyrosine + 0.0968419 Undecaprenyl-diphospho-N-acetylmuramoyl-(N-acetylglucosamine)-L-ala-D-glu-meso-2,6-diaminopimeloyl-D-ala-D-ala + 0.139553 UTP + 0.409798 L-Valine + 0.000330231 Zinc => 52.2462 ADP + 52.2462 H+ + 52.242 Phosphate + 0.749462 Diphosphate